Propanoate metabolism - Natronocytophaga cellulosiphila ABcell3
KEGG pathway ncel00640
Organism: Natronocytophaga cellulosiphila ABcell3
Genes are placed on KEGG's reference pathway by orthology. The organism may not use every step.
Only part of this genome's gene assignments is listed here.
Class: Metabolism > Carbohydrate metabolism

Reactions
  Propanoyl-CoA <=> Propionyladenylate. Propionyladenylate + CoA <=> AMP + Propanoyl-CoA (R00926, EC 6.2.1.1). Catalysed by acetyl-CoA synthetase: acs (RCC89_07975).
  Propionyladenylate <=> Propanoate. ATP + Propanoate <=> Diphosphate + Propionyladenylate (R01354, EC 6.2.1.1). Catalysed by acetyl-CoA synthetase: acs.
  Enzyme N6-(dihydrolipoyl)lysine => Enzyme N6-(lipoyl)lysine. Enzyme N6-(dihydrolipoyl)lysine + NAD+ <=> Enzyme N6-(lipoyl)lysine + NADH + H+ (R07618, EC 1.8.1.4). Catalysed by dihydrolipoyl dehydrogenase: lpdA (RCC89_09595), lpdA (RCC89_20290).
  Succinate <=> Succinyl-CoA. ATP + Succinate + CoA <=> ADP + Orthophosphate + Succinyl-CoA (R00405, EC 6.2.1.5). Catalysed by succinyl-CoA synthetase alpha subunit: sucD (RCC89_17915).
